# External stimuli response > pathogen > effector-triggered immunity (ETI) network > RIN4-RPM1 immune signalling > RIN4-protein kinase (RIPK)

Organism: Cardamine hirsuta
Source: MapMan bin assignment (PLAZA 5.0)

Genes assigned to this bin (2):
- CARHR103580
- CARHR217710

Identifier: 26.9.2.2.3
Parent bin: External stimuli response > pathogen > effector-triggered immunity (ETI) network > RIN4-RPM1 immune signalling
